L-valine biosynthesis in Klebsiella pneumoniae IS43

Class: Amino-acid biosynthesis. Proteins placed by automatic annotation (unreviewed entries).

Sub-pathway: L-valine from pyruvate
Step 1 of 4: acetolactate synthase (EC 2.2.1.6). Genes: W1DDH7, W1DFC2
  2 pyruvate + H(+) = (2S)-2-acetolactate + CO2 [RHEA:25249]
Step 2 of 4: ketol-acid reductoisomerase (NADP(+)) (EC 1.1.1.86); ketol-acid reductoisomerase [NAD(P)(+)] (EC 1.1.1.383). Genes: W1DKB7
  (2R)-2,3-dihydroxy-3-methylbutanoate + NADP(+) = (2S)-2-acetolactate + NADPH + H(+) [RHEA:22068]
Step 3 of 4: dihydroxy-acid dehydratase (EC 4.2.1.9). Genes: ilvD (W1DKB3)
  (2R,3R)-2,3-dihydroxy-3-methylpentanoate = (S)-3-methyl-2-oxopentanoate + H2O [RHEA:27694]
  (2R)-2,3-dihydroxy-3-methylbutanoate = 3-methyl-2-oxobutanoate + H2O [RHEA:24809]
Step 4 of 4: branched-chain-amino-acid transaminase (EC 2.6.1.42). Genes: ilvE (W1DGB5)
  L-valine + 2-oxoglutarate = 3-methyl-2-oxobutanoate + L-glutamate [RHEA:24813]
  L-isoleucine + 2-oxoglutarate = (S)-3-methyl-2-oxopentanoate + L-glutamate [RHEA:24801]
  L-leucine + 2-oxoglutarate = 4-methyl-2-oxopentanoate + L-glutamate [RHEA:18321]
